# Tryptophan metabolism - Anaerolinea thermophila
KEGG pathway atm00380
Organism: Anaerolinea thermophila (Prokaryotes > Bacteria > Chloroflexota > Anaerolinea)
Derived from the reference map by orthology, which does not show that the pathway is active here.
Class: Metabolism > Amino acid metabolism

Reactions
- 2-Oxoadipate => Glutaryl-CoA. 2-Oxoadipate + CoA + NAD+ <=> Glutaryl-CoA + CO2 + NADH + H+ (R01933, EC 1.2.1.-). Catalysed by dihydrolipoyl dehydrogenase: lpd (ANT_00050).
- Acetoacetyl-CoA => Acetyl-CoA. 2 Acetyl-CoA <=> CoA + Acetoacetyl-CoA (R00238, EC 2.3.1.9). Catalysed by acetyl-CoA C-acetyltransferase: ANT_17310, ANT_28800.
